A KEGG organism pathway
Organism: Dickeya dianthicola (Prokaryotes > Bacteria > Enterobacteria > Dickeya)
Genes are placed on KEGG's reference pathway by orthology. The organism may not use every step.

Reaction sequence 1
1. Pyruvate + Thiamin diphosphate => 2-(alpha-Hydroxyethyl)thiamine diphosphate. Pyruvate + Thiamin diphosphate <=> 2-(alpha-Hydroxyethyl)thiamine diphosphate + CO2 (R00014, EC 1.2.4.1). Catalysed by pyruvate dehydrogenase E1 component: DDI_3526.
2. 2-(alpha-Hydroxyethyl)thiamine diphosphate + Enzyme N6-(lipoyl)lysine <=> [Dihydrolipoyllysine-residue acetyltransferase] S-acetyldihydrolipoyllysine + Thiamin diphosphate (R03270, EC 1.2.4.1). Catalysed by pyruvate dehydrogenase E1 component: DDI_3526.
3. [Dihydrolipoyllysine-residue acetyltransferase] S-acetyldihydrolipoyllysine <=> Acetyl-CoA + Enzyme N6-(dihydrolipoyl)lysine. Acetyl-CoA + Enzyme N6-(dihydrolipoyl)lysine <=> CoA + [Dihydrolipoyllysine-residue acetyltransferase] S-acetyldihydrolipoyllysine (R02569, EC 2.3.1.12). Catalysed by pyruvate dehydrogenase E2 component (dihydrolipoyllysine-residue acetyltransferase): DDI_3525.
  Alternative to steps 1-3: Pyruvate => Acetyl-CoA. Pyruvate + CoA + NAD+ <=> Acetyl-CoA + CO2 + NADH + H+ (R00209, EC 1.2.1.104). Catalysed by pyruvate dehydrogenase E1 component: DDI_3526; dihydrolipoyl dehydrogenase: DDI_3524; pyruvate dehydrogenase E2 component (dihydrolipoyllysine-residue acetyltransferase): DDI_3525. Alternatively: 2 Reduced ferredoxin + Acetyl-CoA + CO2 + 2 H+ <=> 2 Oxidized ferredoxin + Pyruvate + CoA (R01196, EC 1.2.7.1). Catalysed by pyruvate-ferredoxin/flavodoxin oxidoreductase: DDI_3757. Alternatively: Pyruvate + CoA + Oxidized flavodoxin <=> Acetyl-CoA + CO2 + Reduced flavodoxin (R10866, EC 1.2.8.1). Catalysed by pyruvate-ferredoxin/flavodoxin oxidoreductase: DDI_3757.
4. Enzyme N6-(dihydrolipoyl)lysine <=> Enzyme N6-(lipoyl)lysine. Enzyme N6-(dihydrolipoyl)lysine + NAD+ <=> Enzyme N6-(lipoyl)lysine + NADH + H+ (R07618, EC 1.8.1.4). Catalysed by dihydrolipoyl dehydrogenase: DDI_3524.

Reaction sequence 2
1. Acetyl-CoA <=> Acetyl phosphate. Acetyl-CoA + Orthophosphate <=> CoA + Acetyl phosphate (R00230, EC 2.3.1.8). Catalysed by phosphate acetyltransferase: DDI_2722.
2. Acetyl phosphate <=> Acetate. ATP + Acetate <=> ADP + Acetyl phosphate (R00315, EC 2.7.2.1). Catalysed by acetate kinase: DDI_2721.

Reaction sequence 3
1. Phosphoenolpyruvate + CO2 => Oxaloacetate. Orthophosphate + Oxaloacetate <=> H2O + Phosphoenolpyruvate + CO2 (R00345, EC 4.1.1.31). Catalysed by phosphoenolpyruvate carboxylase: DDI_4503.
2. Oxaloacetate <=> (S)-Malate. (S)-Malate + NAD+ <=> Oxaloacetate + NADH + H+ (R00342, EC 1.1.1.37). Catalysed by malate dehydrogenase: DDI_0434.

Further reactions
  (S)-Malate <=> Pyruvate + CO2. (S)-Malate + NADP+ <=> Pyruvate + CO2 + NADPH + H+ (R00216, EC 1.1.1.40). Catalysed by malate dehydrogenase (oxaloacetate-decarboxylating)(NADP+): DDI_0619.
  Pyruvate <=> Phosphoenolpyruvate. ATP + Pyruvate + H2O <=> AMP + Phosphoenolpyruvate + Orthophosphate (R00199, EC 2.7.9.2). Catalysed by pyruvate, water dikinase: DDI_2432.
  Acetyl phosphate => Acetate. Acetyl phosphate + H2O <=> Acetate + Orthophosphate (R00317, EC 3.6.1.7). Catalysed by acylphosphatase: DDI_2894.
  Acetyl-CoA + Formate <=> Pyruvate. Acetyl-CoA + Formate <=> CoA + Pyruvate (R00212, EC 2.3.1.54). Catalysed by formate C-acetyltransferase: DDI_1715.
  Acetate <=> Acetyl adenylate. ATP + Acetate <=> Diphosphate + Acetyl adenylate (R00316, EC 6.2.1.1). Catalysed by acetyl-CoA synthetase: DDI_0543.
  Acetyl adenylate <=> Acetyl-CoA. Acetyl adenylate + CoA <=> AMP + Acetyl-CoA (R00236, EC 6.2.1.1). Catalysed by acetyl-CoA synthetase: DDI_0543.
  Acetyl-CoA => (R)-2-Hydroxybutane-1,2,4-tricarboxylate. Acetyl-CoA + H2O + 2-Oxoglutarate <=> (R)-2-Hydroxybutane-1,2,4-tricarboxylate + CoA (R00271, EC 2.3.3.14). Catalysed by homocitrate synthase NifV: DDI_3740.
  Acetyl-CoA => (S)-Malate. (S)-Malate + CoA <=> Acetyl-CoA + H2O + Glyoxylate (R00472, EC 2.3.3.9). Catalysed by malate synthase: DDI_3806.
  (S)-Malate <=> Pyruvate. (S)-Malate + NAD+ <=> Pyruvate + CO2 + NADH + H+ (R00214, EC 1.1.1.38). Catalysed by malate dehydrogenase (oxaloacetate-decarboxylating): DDI_1483.
  Acetyl-CoA => Malonyl-CoA. ATP + Acetyl-CoA + HCO3- <=> ADP + Orthophosphate + Malonyl-CoA (R00742, EC 6.4.1.2). Catalysed by acetyl-CoA carboxylase, biotin carboxylase subunit: DDI_0019, DDI_1557; acetyl-CoA carboxylase carboxyl transferase subunit alpha: DDI_0793; acetyl-CoA carboxylase carboxyl transferase subunit beta: DDI_2738; acetyl-CoA carboxylase biotin carboxyl carrier protein: DDI_0020, DDI_1556.
  Acetyl-CoA => alpha-Isopropylmalate. alpha-Isopropylmalate + CoA <=> Acetyl-CoA + 3-Methyl-2-oxobutanoic acid + H2O (R01213, EC 2.3.3.13). Catalysed by 2-isopropylmalate synthase: DDI_3571.
  Oxaloacetate <=> Phosphoenolpyruvate. ATP + Oxaloacetate <=> ADP + Phosphoenolpyruvate + CO2 (R00341, EC 4.1.1.49). Catalysed by phosphoenolpyruvate carboxykinase (ATP): DDI_3923.
  (S)-Malate <=> Fumarate. (S)-Malate <=> Fumarate + H2O (R01082, EC 4.2.1.2). Catalysed by fumarate hydratase, class I: DDI_0653; fumarate hydratase, class II: DDI_1956.
  Fumarate => Succinate. Quinone + Succinate <=> Hydroquinone + Fumarate (R02164, EC 1.3.5.1). Catalysed by succinate dehydrogenase flavoprotein subunit: DDI_3785; succinate dehydrogenase iron-sulfur subunit: DDI_3786; succinate dehydrogenase subunit C: DDI_3787; succinate dehydrogenase subunit D: DDI_3788.
  (S)-Malate <=> Oxaloacetate. (S)-Malate + FAD <=> Oxaloacetate + FADH2 (R01257, EC 1.1.5.4). Catalysed by malate dehydrogenase (quinone): DDI_2773.
  Acetaldehyde <=> Acetyl-CoA. Acetaldehyde + CoA + NAD+ <=> Acetyl-CoA + NADH + H+ (R00228, EC 1.2.1.10). Catalysed by aldehyde dehydrogenase: DDI_3163; acetaldehyde dehydrogenase / alcohol dehydrogenase: DDI_1890.
  Acetaldehyde <=> Acetate. Acetaldehyde + NADP+ + H2O <=> Acetate + NADPH + H+ (R00711, EC 1.2.1.-). Catalysed by aldehyde dehydrogenase: DDI_4375.
  Ethanol <=> Acetaldehyde. Ethanol + NAD+ <=> Acetaldehyde + NADH + H+ (R00754, EC 1.1.1.1). Catalysed by S-(hydroxymethyl)glutathione dehydrogenase / alcohol dehydrogenase: DDI_1641; acetaldehyde dehydrogenase / alcohol dehydrogenase: DDI_1890; alcohol dehydrogenase: DDI_2237.
  (R)-S-Lactoylglutathione <=> Methylglyoxal. (R)-S-Lactoylglutathione <=> Glutathione + Methylglyoxal (R02530, EC 4.4.1.5). Catalysed by lactoylglutathione lyase: DDI_2388.

Other genes on the map
  DDI_4352: Glyoxylate reductase / Hydroxypyruvat reductase / 2-ketoaldonate reductase, broad specificity [K00090; EC 1.1.1.79, 1.1.1.81, 1.1.1.215]

The pathway described above: Pyruvate metabolism - Dickeya dianthicola
KEGG pathway ddq00620
Class: Metabolism > Carbohydrate metabolism

Modules complete in this genome
  Phosphate acetyltransferase-acetate kinase pathway, acetyl-CoA => acetate (M00579)
  CAM (Crassulacean acid metabolism), dark (M00168)
  Pyruvate oxidation, pyruvate => acetyl-CoA (M00307)
